One subsystem of EMBL GEMs Mycobacterium colombiense CECT 3035, a genome-scale metabolic model of Mycobacterium colombiense CECT 3035: 3 reactions.
The model file names no subsystems; reactions are grouped by the subsystem or pathway that their identifiers have in BiGG, VMH, KEGG or MetaCyc, so a group may be only a fragment of its pathway.

1. Chorismate transport inout via proton symport
   H+ [extracellular space] + Chorismate [extracellular space] ⇌ Chorismate [cytosol] + H+ [cytosol]

2. 2-dehydro-3-deoxy-D-gluconate transport via proton symport, reversible
   2-Dehydro-3-deoxy-D-gluconate [extracellular space] + H+ [extracellular space] ⇌ 2-Dehydro-3-deoxy-D-gluconate [cytosol] + H+ [cytosol]

3. D sorbitol transport in via proton symport
   H+ [extracellular space] + D-Sorbitol [extracellular space] → H+ [cytosol] + D-Sorbitol [cytosol]

Subsystem: Secondary transporters